CRISPR-Cas system in Pseudomonas putida KT2440

Genome GCF_000007565.2 (Gammaproteobacteria); 1 of 46 orthologous groups present.

- Csa3, CRISPR-associated protein Csa3, CARF domain (COG3415): PP_RS23170 (WP_004573968.1, 365 aa)
Not found in this genome: Cas3 (COG1203), Csm5 (COG1332), Cmr4 (COG1336), Csm3 (COG1337), Cas2 (COG1343), Cas10 (COG1353), Cmr1 (COG1367), Csm2 (COG1421), Cas4 (COG1468), Csx1 (COG1517), Cas1 (COG1518), Csm4 (COG1567), Cas6 (COG1583), Cmr6 (COG1604), Cas5 (COG1688), Cmr3 (COG1769), Cas7 (COG1857), Cas3 (COG2254), Cmr5 (COG3337), Cas9 (COG3513), Cas7 (COG3649), Csm6 (COG4006), Cas4 (COG4343), Cas6a (COG5551), Cas10d (COG5930), Cas12a (COG5931), Cas3f (COG5932), Cas5f (COG5933), Cas6e (COG5934), Cas6f (COG5935), Cas7f (COG5936), Cas8a4 (COG5937), Cas8b1 (COG5938), Cas8b2 (COG5939), Cas8b3 (COG5940), Cas8c (COG5941), Cas8e (COG5942), Cas8f (COG5943), Cas8g1 (COG5944), Csb1gr7 (COG5945), Csb5gr5 (COG5946), Csc1gr5 (COG5947), Csc2gr7 (COG5948), Cse2gr11 (COG5949), Csx10gr5 (COG5950)
